Organism: Quercus lobata
Source: MapMan bin assignment (PLAZA 5.0)

Genes assigned to this bin (2):
- GSO1 (Leucine-rich repeat transmembrane protein kinase)
- LOC115962801 (LRR receptor-like serine/threonine-protein kinase GSO1)

MapMan bin: Phytohormone action > signalling peptides > NCRP (non-cysteine-rich-peptide) category > CIF-peptide activity > CIF/TWS1-peptide receptor (GSO)
Identifier: 11.10.1.4.3
Parent bin: Phytohormone action > signalling peptides > NCRP (non-cysteine-rich-peptide) category > CIF-peptide activity
